# Sulfur relay system - Providencia zhejiangensis
KEGG pathway pzn04122
Organism: Providencia zhejiangensis (Prokaryotes > Bacteria > Enterobacteria > Providencia)
The steps and any description are KEGG's general ones. This genome's genes are matched to them by orthology.
Only part of this genome's gene assignments is listed here.
Class: Genetic Information Processing > Folding, sorting and degradation

## Interactions and regulation (reference wiring, genes placed by orthology)
  moaD binds moeB.
  moaD activates moaE.
  tusB activates tusC.
  tusA activates tusD.
  tusD activates tusC and tusE.
  tusE activates mnmA by binding.

## Genes
  mnmA (ACE2AM_08820): tRNA-uridine 2-sulfurtransferase [K00566; EC 2.8.1.13]
  sseA (ACE2AM_14070): thiosulfate/3-mercaptopyruvate sulfurtransferase [K01011; EC 2.8.1.1, 2.8.1.2]
  thiI (ACE2AM_03595): tRNA uracil 4-sulfurtransferase [K03151; EC 2.8.1.4]
  thiS (ACE2AM_01795): sulfur carrier protein [K03154]
  moaE (ACE2AM_14120): molybdopterin synthase catalytic subunit [K03635; EC 2.8.1.12]
  moaD (ACE2AM_14125): sulfur-carrier protein [K03636]
  moaC (ACE2AM_14130): cyclic pyranopterin monophosphate synthase [K03637; EC 4.6.1.17]
  moaA (ACE2AM_14135): GTP 3',8-cyclase [K03639; EC 4.1.99.22]
  mog (ACE2AM_03255): molybdopterin adenylyltransferase [K03831; EC 2.7.7.75]
  tusA (ACE2AM_16630): tRNA 2-thiouridine synthesizing protein A [K04085; EC 2.8.1.-]
  tusD (ACE2AM_01690): tRNA 2-thiouridine synthesizing protein D [K07235; EC 2.8.1.-]
  tusC (ACE2AM_01695): tRNA 2-thiouridine synthesizing protein C [K07236]
  tusB (ACE2AM_01700): tRNA 2-thiouridine synthesizing protein B [K07237]
  tusE (ACE2AM_13300): tRNA 2-thiouridine synthesizing protein E [K11179; EC 2.8.1.-]
  moeB (ACE2AM_14025): molybdopterin-synthase adenylyltransferase [K21029; EC 2.7.7.80]
